One subsystem of Path2Models BMID000000141278, a genome-scale metabolic model of Mesorhizobium opportunistum (strain LMG 24607 / HAMBI 3007 / WSM2075): 4 reactions and 7 genes.
The model assigns no subsystems; reactions are grouped by the KEGG pathway of their KEGG reaction, so a group may be only a fragment of its pathway. Arrows are two-way because the pipeline did not curate directions.

reaction | equation | compartment | EC | gene rule | PMID
R08034 | 2,4-Diamino-6-nitrotoluene ⇌ 2,4-Diamino-6-hydroxylaminotoluene | intracellular | 1.12.7.2, 1.12.99.6, 1.2.7.1, 1.2.7.4, 1.2.99.2, 2.1.1.245 | Mesop_3071 or Mesop_3072 or Mesop_3944 or Mesop_3946 or Mesop_5530 or Mesop_5531 | -
R08042 | H2O + 2-hydroxylamino-4,6-dinitrotoluene + 2 NAD(+) ⇌ 2 H(+) + 2 NADH(2-) + 2,4,6-trinitrotoluene | intracellular | 1.-.-.- | Mesop_3117 | -
R08017 | 2 H(+) + 2 NADH(2-) + 2,4,6-trinitrotoluene ⇌ 4-hydroxylamino-2,6-dinitrotoluene + H2O + 2 NAD(+) | intracellular | 1.-.-.- | Mesop_3117 | -
R08014 | 2 H(+) + 2,4,6-trinitrotoluene + 2 NADPH ⇌ 4-hydroxylamino-2,6-dinitrotoluene + H2O + 2 NADP(+) | intracellular | 1.-.-.-, 1.7.1.- | Mesop_3117 | -

Genes: Mesop_3071, Mesop_3072, Mesop_3944, Mesop_3946, Mesop_5530, Mesop_5531, Mesop_3117

Subsystem: Nitrotoluene degradation